LPS lipid A biosynthesis in Sphingobium amiense

Class: Bacterial outer membrane biogenesis. Proteins placed by automatic annotation (unreviewed entries).

Member: UDP-N-acetylglucosamine diphosphorylase (EC 2.7.7.23); glucosamine-1-phosphate N-acetyltransferase (EC 2.3.1.157). Genes: glmU (SAMIE_1009440, A0A494VYF2)
  N-acetyl-alpha-D-glucosamine 1-phosphate + UTP + H(+) = UDP-N-acetyl-alpha-D-glucosamine + diphosphate [RHEA:13509]
  alpha-D-glucosamine 1-phosphate + acetyl-CoA = N-acetyl-alpha-D-glucosamine 1-phosphate + CoA + H(+) [RHEA:13725]
